Organism: Manihot esculenta
Source: MapMan bin assignment (MapMan store resource 540)

Genes assigned to this bin (1):
- LOC110625979 (elongation factor-like GTPase 1)

MapMan bin: Protein biosynthesis > ribosome biogenesis > large ribosomal subunit (LSU) > LSU processome > 60S ribosomal subunit cytoplasmic maturation > regulatory GTPase (EFL1)
Identifier: 17.1.2.2.3.4
Parent bin: Protein biosynthesis > ribosome biogenesis > large ribosomal subunit (LSU) > LSU processome > 60S ribosomal subunit cytoplasmic maturation
